Galactose metabolism in Faecalibacterium duncaniae

Class: Carbohydrate metabolism. Proteins placed by automatic annotation (unreviewed entries).

Member: UDP-glucose--hexose-1-phosphate uridylyltransferase (EC 2.7.7.12). Genes: galT (FAEPRAA2165_00771, C7H3B2)
  alpha-D-galactose 1-phosphate + UDP-alpha-D-glucose = alpha-D-glucose 1-phosphate + UDP-alpha-D-galactose [RHEA:13989]
Member: UDP-glucose 4-epimerase (EC 5.1.3.2). Genes: galE (FAEPRAA2165_00216, C7H1S6)
  UDP-alpha-D-glucose = UDP-alpha-D-galactose [RHEA:22168]
